S-adenosylmethioninamine biosynthesis in Lynx pardinus

Class: Amine and polyamine biosynthesis. Proteins placed by automatic annotation (unreviewed entries).

Sub-pathway: S-adenosylmethioninamine from S-adenosyl-L-methionine
Step 1 of 1: adenosylmethionine decarboxylase (EC 4.1.1.50). Genes: LYPA_23C015616 (A0A485NTC8)
  S-adenosyl-L-methionine + H(+) = S-adenosyl 3-(methylsulfanyl)propylamine + CO2 [RHEA:15981]
